Organism: Fragaria vesca
Source: MapMan bin assignment (PLAZA 5.0)

Genes assigned to this bin (1):
- FvH4_7g18810

MapMan bin: Protein biosynthesis > ribosome biogenesis > rRNA biosynthesis > post-transcriptional rRNA modification > pseudouridylation > rRNA pseudouridine synthase (RsuA)
Identifier: 17.1.1.2.2.2
Parent bin: Protein biosynthesis > ribosome biogenesis > rRNA biosynthesis > post-transcriptional rRNA modification > pseudouridylation
